Protein lipoylation via endogenous pathway in Phaeovibrio sulfidiphilus

Class: Protein modification. Proteins placed by automatic annotation (unreviewed entries).

Sub-pathway: protein N(6)-(lipoyl)lysine from octanoyl-[acyl-carrier-protein]
Step 1 of 2: lipoyl(octanoyl) transferase (EC 2.3.1.181). Genes: lipB (IHV25_00940, A0A8J6YKQ9)
  octanoyl-[ACP] + L-lysyl-[protein] = N(6)-octanoyl-L-lysyl-[protein] + holo-[ACP] + H(+) [RHEA:17665]
Step 2 of 2: lipoyl synthase (EC 2.8.1.8). Genes: lipA (IHV25_04305, A0A8J6YUX0)
  [[Fe-S] cluster scaffold protein carrying a second [4Fe-4S](2+) cluster] + N(6)-octanoyl-L-lysyl-[protein] + 2 oxidized [2Fe-2S]-[ferredoxin] + 2 S-adenosyl-L-methionine + 4 H(+) = [[Fe-S] cluster scaffold protein] + N(6)-[(R)-dihydrolipoyl]-L-lysyl-[protein] + 4 Fe(3+) + 2 hydrogen sulfide + 2 5'-deoxyadenosine + 2 L-methionine + 2 reduced [2Fe-2S]-[ferredoxin] [RHEA:16585]
